Selenocompound metabolism - Mucilaginibacter rubeus
KEGG pathway mrub00450
Organism: Mucilaginibacter rubeus (Prokaryotes > Bacteria > Bacteroidota > Mucilaginibacter)
Projected from a reference pathway through KEGG orthologs, so not all of it need apply to this organism.
Class: Metabolism > Metabolism of other amino acids

Reactions
- L-Selenocysteine => L-Alanine + Hydrogen selenide. L-Selenocysteine + Reduced acceptor <=> Hydrogen selenide + L-Alanine + Acceptor (R03599, EC 4.4.1.16). Catalysed by cysteine desulfurase / selenocysteine lyase: DEO27_000560, DEO27_011725.
- Selenate => Adenylyl selenate. ATP + Selenate <=> Diphosphate + Adenylyl selenate (R04929, EC 2.7.7.4). Catalysed by sulfate adenylyltransferase subunit 1: cysN (DEO27_018730); sulfate adenylyltransferase subunit 2: cysD (DEO27_018725).
- Se-Methyl-L-selenocysteine => Methaneselenol. Se-Methyl-L-selenocysteine + H2O <=> Pyruvate + Ammonia + Methaneselenol (R09366, EC 4.4.1.1). Catalysed by cystathionine gamma-lyase: DEO27_002035.
- L-Selenocysteine => L-Selenocystathionine. O-Phosphorylhomoserine + L-Selenocysteine <=> L-Selenocystathionine + Orthophosphate (R04944, EC 2.5.1.48). Catalysed by cystathionine gamma-synthase: DEO27_010050.
- Selenohomocysteine => L-Selenomethionine. Selenohomocysteine + 5-Methyltetrahydropteroyltri-L-glutamate <=> L-Selenomethionine + Tetrahydropteroyltri-L-glutamate (R09365, EC 2.1.1.13, 2.1.1.14). Catalysed by 5-methyltetrahydrofolate--homocysteine methyltransferase: metH (DEO27_024340); 5-methyltetrahydropteroyltriglutamate--homocysteine methyltransferase: metE (DEO27_015925).
- L-Selenomethionine => Methaneselenol. L-Selenomethionine + H2O <=> Methaneselenol + Ammonia + 2-Oxobutanoate (R04770, EC 4.4.1.1). Catalysed by cystathionine gamma-lyase: DEO27_002035.
- L-Selenomethionine => Selenomethionyl-tRNA(Met). ATP + L-Selenomethionine + tRNA(Met) <=> AMP + Diphosphate + Selenomethionyl-tRNA(Met) (R04773, EC 6.1.1.10). Catalysed by methionyl-tRNA synthetase: metG (DEO27_026515).
- L-Selenocysteine => L-Selenocystathionine. O-Succinyl-L-homoserine + L-Selenocysteine <=> L-Selenocystathionine + Succinate (R04946, EC 2.5.1.48). Catalysed by cystathionine gamma-synthase: DEO27_010050.
- Selenite => Hydrogen selenide. Hydrogen selenide + 3 NADP+ + 3 H2O <=> Selenite + 3 NADPH + 5 H+ (R03596, EC 1.8.1.9). Catalysed by thioredoxin reductase (NADPH): trxB (DEO27_009370), DEO27_016380, DEO27_023395.
- Methylselenic acid => Methaneselenol. 2 NADPH + 2 H+ + Methylselenic acid <=> 2 NADP+ + 2 H2O + Methaneselenol (R09372, EC 1.8.1.9). Catalysed by thioredoxin reductase (NADPH): trxB, DEO27_016380, DEO27_023395.
